Jasmonic acid biosynthesis

Organism: Corchorus olitorius
Source: Plant Reactome R-COL-1119332; GO: jasmonic acid biosynthetic process (GO:0009695)

Inferred computationally, by protein orthology, from the curated rice pathway; names of forms and residue numbers follow that pathway's proteins.

Parent pathway: Hormone signaling, transport, and metabolism

Steps in order:

Reaction 1: Allene-oxide cyclase
Reaction: 12,13(S)-epoxylinolenate => 12-oxo-cis-10,15-phytodienoate
Takes place in: cytosol
Enzyme or catalyst: A0A1R3JIT9, allene-oxide cyclase activity (EC 5.3.99.6)
Where:
  12,13(S)-epoxylinolenate = (9Z,13S,15Z)-12,13-epoxyoctadeca-9,11,15-trienoic acid
  12-oxo-cis-10,15-phytodienoate = (15Z)-12-oxophyto-10,15-dienoic acid
Leads to: step 2

Reaction 2: 12-oxophytodienoate reductase
Reaction: NADPH + 12-oxo-cis-10,15-phytodienoate + H+ => NADP+ + 3-oxo-2-(cis-2'-pentenyl)-cyclopentane-1-octanoate
Takes place in: cytosol
Enzyme or catalyst: A0A1R3JAB6, 12-oxophytodienoate reductase activity (EC 1.3.1.42)
Where:
  3-oxo-2-(cis-2'-pentenyl)-cyclopentane-1-octanoate = 8-[(1R,2R)-3-oxo-2-{(Z)-pent-2-en-1-yl}cyclopentyl]octanoic acid

Reaction 3: a phosphatidylcholine+H2O->a 1-acyl-2-lyso-glycerophosphocholine+linolenate
Reaction: PC + H2O => 1-acylglycerophosphocholine + ALA
Takes place in: cytosol
Enzyme or catalyst: A0A1R3KNZ7, A2-type glycerophospholipase activity (EC 3.1.1.4)
Where:
  PC = 1,2-diacyl-sn-glycero-3-phosphocholine
  ALA = alpha-linolenic acid
Leads to: step 4

Reaction 4: O2+linolenate->13-HPOT
Reaction: ALA + O2 => 13-HPOT
Takes place in: cytosol
Enzyme or catalyst: Linoleate 13S-lipoxygenase., linoleate 13S-lipoxygenase activity (EC 1.13.11.12)
Where:
  13-HPOT = (9Z,11E,13S,15Z)-13-hydroperoxyoctadeca-9,11,15-trienoic acid
  Linoleate 13S-lipoxygenase. = any of Homologues of lipoxygenase protein (LOC_OS03G08220.1), A0A1R3G9C3, Homologues of lipoxygenase (LOC_OS02G10120.1), Homologues of lipozygenase protein (LOC_OS12G37350.1)
  Homologues of lipoxygenase protein (LOC_OS03G08220.1) = any of A0A1R3H496, A0A1R3H7A8
  Homologues of lipoxygenase (LOC_OS02G10120.1) = any of A0A1R3FZH3, A0A1R3IKZ7
  Homologues of lipozygenase protein (LOC_OS12G37350.1) = any of A0A1R3G9A7, A0A1R3JWG1

Genes (10): A0A1R3FZH3, A0A1R3G9A7, A0A1R3G9C3, A0A1R3H496, A0A1R3H7A8, A0A1R3IKZ7, A0A1R3JAB6, A0A1R3JIT9, A0A1R3JWG1, A0A1R3KNZ7